Fatty acid degradation - Temnothorax longispinosus
KEGG pathway tln00071
Organism: Temnothorax longispinosus (Eukaryotes > Animals > Insects > Hymenoptera)
Derived from the reference map by orthology, which does not show that the pathway is active here.
Only part of this genome's gene assignments is listed here.
Class: Metabolism > Lipid metabolism

## beta-Oxidation (module M00087, complete in this genome)
Step 1: Palmitoyl-CoA => trans-Hexadec-2-enoyl-CoA. Palmitoyl-CoA + FAD <=> trans-Hexadec-2-enoyl-CoA + FADH2 (R01279, EC 1.3.3.6, 1.3.8.7, 1.3.8.9). Catalysed by acyl-CoA oxidase: 139809064, 139813951; acyl-CoA dehydrogenase: Mcad (139814471); very long chain acyl-CoA dehydrogenase: Acadvl (139819911).
Step 2: trans-Hexadec-2-enoyl-CoA <=> (S)-3-Hydroxyhexadecanoyl-CoA. (S)-3-Hydroxyhexadecanoyl-CoA <=> trans-Hexadec-2-enoyl-CoA + H2O (R04738, EC 4.2.1.17). Catalysed by enoyl-CoA hydratase: Echs1 (139816651); enoyl-CoA hydratase / long-chain 3-hydroxyacyl-CoA dehydrogenase: Mtpalpha (139821775).
Step 3: (S)-3-Hydroxyhexadecanoyl-CoA <=> 3-Oxopalmitoyl-CoA. (S)-3-Hydroxyhexadecanoyl-CoA + NAD+ <=> 3-Oxopalmitoyl-CoA + NADH + H+ (R04737, EC 1.1.1.211). Catalysed by enoyl-CoA hydratase / long-chain 3-hydroxyacyl-CoA dehydrogenase: Mtpalpha.
Step 4: 3-Oxopalmitoyl-CoA <=> Tetradecanoyl-CoA + Acetyl-CoA. Tetradecanoyl-CoA + Acetyl-CoA <=> CoA + 3-Oxopalmitoyl-CoA (R03991, EC 2.3.1.16). Catalysed by acetyl-CoA acyltransferase 2: Yip2 (139820743); acetyl-CoA acyltransferase: Mtpbeta (139819893).
Step 5: Tetradecanoyl-CoA => trans-Tetradec-2-enoyl-CoA. Tetradecanoyl-CoA + FAD <=> trans-Tetradec-2-enoyl-CoA + FADH2 (R03990, EC 1.3.3.6, 1.3.8.7, 1.3.8.9). Catalysed by acyl-CoA oxidase: 139809064, 139813951; acyl-CoA dehydrogenase: Mcad; very long chain acyl-CoA dehydrogenase: Acadvl.
Step 6: trans-Tetradec-2-enoyl-CoA <=> (S)-3-Hydroxytetradecanoyl-CoA. (S)-3-Hydroxytetradecanoyl-CoA <=> trans-Tetradec-2-enoyl-CoA + H2O (R04740, EC 4.2.1.17). Catalysed by enoyl-CoA hydratase: Echs1; enoyl-CoA hydratase / long-chain 3-hydroxyacyl-CoA dehydrogenase: Mtpalpha.
Step 7: (S)-3-Hydroxytetradecanoyl-CoA <=> 3-Oxotetradecanoyl-CoA. (S)-3-Hydroxytetradecanoyl-CoA + NAD+ <=> 3-Oxotetradecanoyl-CoA + NADH (R04739, EC 1.1.1.211). Catalysed by enoyl-CoA hydratase / long-chain 3-hydroxyacyl-CoA dehydrogenase: Mtpalpha.
Step 8: 3-Oxotetradecanoyl-CoA <=> Lauroyl-CoA + Acetyl-CoA. Lauroyl-CoA + Acetyl-CoA <=> CoA + 3-Oxotetradecanoyl-CoA (R03858, EC 2.3.1.16). Catalysed by acetyl-CoA acyltransferase 2: Yip2; acetyl-CoA acyltransferase: Mtpbeta.
Step 9: Lauroyl-CoA => 2-trans-Dodecenoyl-CoA. Lauroyl-CoA + FAD <=> 2-trans-Dodecenoyl-CoA + FADH2 (R03857, EC 1.3.3.6, 1.3.8.7). Catalysed by acyl-CoA oxidase: 139809064, 139813951; acyl-CoA dehydrogenase: Mcad.
Step 10: 2-trans-Dodecenoyl-CoA <=> (S)-3-Hydroxydodecanoyl-CoA. (S)-3-Hydroxydodecanoyl-CoA <=> 2-trans-Dodecenoyl-CoA + H2O (R04170, EC 4.2.1.17). Catalysed by enoyl-CoA hydratase: Echs1; enoyl-CoA hydratase / long-chain 3-hydroxyacyl-CoA dehydrogenase: Mtpalpha.
Step 11: (S)-3-Hydroxydodecanoyl-CoA <=> 3-Oxododecanoyl-CoA. (S)-3-Hydroxydodecanoyl-CoA + NAD+ <=> 3-Oxododecanoyl-CoA + NADH + H+ (R04741, EC 1.1.1.211). Catalysed by enoyl-CoA hydratase / long-chain 3-hydroxyacyl-CoA dehydrogenase: Mtpalpha.
Step 12: 3-Oxododecanoyl-CoA <=> Decanoyl-CoA + Acetyl-CoA. Decanoyl-CoA + Acetyl-CoA <=> CoA + 3-Oxododecanoyl-CoA (R04742, EC 2.3.1.16). Catalysed by acetyl-CoA acyltransferase 2: Yip2; acetyl-CoA acyltransferase: Mtpbeta.
Step 13: Decanoyl-CoA => trans-Dec-2-enoyl-CoA. Decanoyl-CoA + FAD <=> trans-Dec-2-enoyl-CoA + FADH2 (R04754, EC 1.3.3.6, 1.3.8.7). Catalysed by acyl-CoA oxidase: 139809064, 139813951; acyl-CoA dehydrogenase: Mcad.
Step 14: trans-Dec-2-enoyl-CoA <=> (S)-Hydroxydecanoyl-CoA. (S)-Hydroxydecanoyl-CoA <=> trans-Dec-2-enoyl-CoA + H2O (R04744, EC 4.2.1.17). Catalysed by enoyl-CoA hydratase: Echs1; enoyl-CoA hydratase / long-chain 3-hydroxyacyl-CoA dehydrogenase: Mtpalpha.
Step 15: (S)-Hydroxydecanoyl-CoA <=> 3-Oxodecanoyl-CoA. (S)-Hydroxydecanoyl-CoA + NAD+ <=> 3-Oxodecanoyl-CoA + NADH + H+ (R04743, EC 1.1.1.211). Catalysed by enoyl-CoA hydratase / long-chain 3-hydroxyacyl-CoA dehydrogenase: Mtpalpha.
Step 16: 3-Oxodecanoyl-CoA <=> Octanoyl-CoA + Acetyl-CoA. Octanoyl-CoA + Acetyl-CoA <=> CoA + 3-Oxodecanoyl-CoA (R03778, EC 2.3.1.16). Catalysed by acetyl-CoA acyltransferase 2: Yip2; acetyl-CoA acyltransferase: Mtpbeta.
Step 17: Octanoyl-CoA => trans-Oct-2-enoyl-CoA. Octanoyl-CoA + FAD <=> trans-Oct-2-enoyl-CoA + FADH2 (R03777, EC 1.3.3.6, 1.3.8.7). Catalysed by acyl-CoA oxidase: 139809064, 139813951; acyl-CoA dehydrogenase: Mcad.
Step 18: trans-Oct-2-enoyl-CoA <=> (S)-3-Hydroxyoctanoyl-CoA. (S)-3-Hydroxyoctanoyl-CoA <=> trans-Oct-2-enoyl-CoA + H2O (R04746, EC 4.2.1.17). Catalysed by enoyl-CoA hydratase: Echs1; enoyl-CoA hydratase / long-chain 3-hydroxyacyl-CoA dehydrogenase: Mtpalpha.
Step 19: (S)-3-Hydroxyoctanoyl-CoA <=> 3-Oxooctanoyl-CoA. (S)-3-Hydroxyoctanoyl-CoA + NAD+ <=> 3-Oxooctanoyl-CoA + NADH + H+ (R04745, EC 1.1.1.211). Catalysed by enoyl-CoA hydratase / long-chain 3-hydroxyacyl-CoA dehydrogenase: Mtpalpha.
Step 20: 3-Oxooctanoyl-CoA <=> Hexanoyl-CoA + Acetyl-CoA. Hexanoyl-CoA + Acetyl-CoA <=> CoA + 3-Oxooctanoyl-CoA (R04747, EC 2.3.1.16). Catalysed by acetyl-CoA acyltransferase 2: Yip2; acetyl-CoA acyltransferase: Mtpbeta.
Step 21: Hexanoyl-CoA => trans-Hex-2-enoyl-CoA. Hexanoyl-CoA + FAD <=> trans-Hex-2-enoyl-CoA + FADH2 (R04751, EC 1.3.3.6, 1.3.8.1, 1.3.8.5, 1.3.8.7). Catalysed by acyl-CoA oxidase: 139809064, 139813951; butyryl-CoA dehydrogenase: Arc42 (139817196); acyl-CoA dehydrogenase: Mcad; short-chain 2-methylacyl-CoA dehydrogenase: 139813944.
Step 22: trans-Hex-2-enoyl-CoA <=> (S)-Hydroxyhexanoyl-CoA. (S)-Hydroxyhexanoyl-CoA <=> trans-Hex-2-enoyl-CoA + H2O (R04749, EC 4.2.1.17). Catalysed by enoyl-CoA hydratase: Echs1; enoyl-CoA hydratase / long-chain 3-hydroxyacyl-CoA dehydrogenase: Mtpalpha.
Step 23: (S)-Hydroxyhexanoyl-CoA <=> 3-Oxohexanoyl-CoA. (S)-Hydroxyhexanoyl-CoA + NAD+ <=> 3-Oxohexanoyl-CoA + NADH + H+ (R04748, EC 1.1.1.211). Catalysed by enoyl-CoA hydratase / long-chain 3-hydroxyacyl-CoA dehydrogenase: Mtpalpha.
Step 24: 3-Oxohexanoyl-CoA <=> Butanoyl-CoA + Acetyl-CoA. Acetyl-CoA + Butanoyl-CoA <=> CoA + 3-Oxohexanoyl-CoA (R01177, EC 2.3.1.16, 2.3.1.9). Catalysed by acetyl-CoA C-acetyltransferase: Acat1 (139808508), Acat2 (139818095); acetyl-CoA acyltransferase 2: Yip2; acetyl-CoA acyltransferase: Mtpbeta.
Step 25: Butanoyl-CoA => Crotonoyl-CoA. Butanoyl-CoA + FAD <=> FADH2 + Crotonoyl-CoA (R01175, EC 1.3.3.6, 1.3.8.1, 1.3.8.7). Catalysed by acyl-CoA oxidase: 139809064, 139813951; butyryl-CoA dehydrogenase: Arc42; acyl-CoA dehydrogenase: Mcad; short-chain 2-methylacyl-CoA dehydrogenase: 139813944.
Step 26: Crotonoyl-CoA <=> (S)-3-Hydroxybutanoyl-CoA. (S)-3-Hydroxybutanoyl-CoA <=> Crotonoyl-CoA + H2O (R03026, EC 4.2.1.17). Catalysed by enoyl-CoA hydratase: Echs1; enoyl-CoA hydratase / long-chain 3-hydroxyacyl-CoA dehydrogenase: Mtpalpha.
Step 27: (S)-3-Hydroxybutanoyl-CoA <=> Acetoacetyl-CoA. Reaction R01975.
Step 28: Acetoacetyl-CoA <=> Acetyl-CoA. 2 Acetyl-CoA <=> CoA + Acetoacetyl-CoA (R00238, EC 2.3.1.16, 2.3.1.9). Catalysed by acetyl-CoA C-acetyltransferase: Acat1, Acat2; acetyl-CoA acyltransferase 2: Yip2; acetyl-CoA acyltransferase: Mtpbeta.

## Further reactions
- Hexadecanoic acid <=> Palmitoyl-CoA. ATP + Hexadecanoic acid + CoA <=> AMP + Palmitoyl-CoA + Diphosphate (R01280, EC 6.2.1.3). Catalysed by long-chain-fatty-acid---CoA ligase: Acsl (139819776), 139821040; long-chain-fatty-acid---CoA ligase: Bgm (139825375).
- L-Palmitoylcarnitine => Palmitoyl-CoA. Palmitoyl-CoA + L-Carnitine <=> CoA + L-Palmitoylcarnitine (R01923, EC 2.3.1.21). Catalysed by carnitine O-palmitoyltransferase 1, liver isoform: Whd (139816300); carnitine O-palmitoyltransferase 2: Cpt2 (139808697).
- Glutaryl-CoA => Crotonoyl-CoA. Glutaryl-CoA + FAD <=> FADH2 + Crotonoyl-CoA + CO2 (R02487, EC 1.3.8.6). Catalysed by glutaryl-CoA dehydrogenase: 139822325.
- Primary alcohol <=> Aldehyde. Primary alcohol + NAD+ <=> Aldehyde + NADH + H+ (R00623, EC 1.1.1.1). Catalysed by S-(hydroxymethyl)glutathione dehydrogenase / alcohol dehydrogenase: Fdh (139810185).
- Aldehyde <=> Fatty acid. Aldehyde + NAD+ + H2O <=> Fatty acid + NADH + H+ (R00631, EC 1.2.1.3). Catalysed by aldehyde dehydrogenase (NAD+): 139810902, Aldh (139814083); aldehyde dehydrogenase family 7 member A1: Aldh7a1 (139825289).

## Modules complete in this genome
- beta-Oxidation, acyl-CoA synthesis (M00086)
- beta-Oxidation (M00087)
